One subsystem of AGORA2 Escherichia coli Mt1B1, a genome-scale metabolic model of Escherichia coli Mt1B1, version 2.01: 6 reactions and 7 genes.

1. L-ascorbate 6-phosphate lactonase, EC 3.1.1.-
   L-ascorbate-6-phosphate + H2O => 3-keto-L-gulonate-6-phosphate + H+  (cytosol)
   Genes: Escherichia_coli_Mt1B1__.RAST.CDS.124
   MetaNetX MNXR68413

2. galactarate dehydratase, EC 4.2.1.42
   D-Galactarate => 5-Dehydro-4-deoxy-D-glucarate + H2O  (cytosol)
   Genes: Escherichia_coli_Mt1B1__.RAST.CDS.3761 or Escherichia_coli_Mt1B1__.RAST.CDS.3760 or Escherichia_coli_Mt1B1__.RAST.CDS.3762 or Escherichia_coli_Mt1B1__.RAST.CDS.1330
   MetaNetX MNXR2498

3. 5-dehydro-4-deoxyglucarate aldolase, EC 4.1.2.20
   5-Dehydro-4-deoxy-D-glucarate => 2-Hydroxy-3-oxopropanoate + Pyruvate  (cytosol)
   Genes: Escherichia_coli_Mt1B1__.RAST.CDS.1333
   MetaNetX MNXR2674

4. 2-dehydro-3-deoxyglucarate aldolase (EC 4.1.2.20)
   2-Hydroxy-3-oxopropanoate + Pyruvate <=> 2-Dehydro-3-deoxy-D-glucarate  (cytosol)
   Genes: Escherichia_coli_Mt1B1__.RAST.CDS.1333
   MetaNetX MNXR6097

5. glucarate dehydratase, EC 4.2.1.40
   D-glucarate(2-) => 5-Dehydro-4-deoxy-D-glucarate + H2O  (cytosol)
   Genes: Escherichia_coli_Mt1B1__.RAST.CDS.1935
   MetaNetX MNXR2675

6. D-glucarate hydro-lyase, EC 4.2.1.40
   D-glucarate(2-) => 2-Dehydro-3-deoxy-D-glucarate + H2O  (cytosol)
   Genes: Escherichia_coli_Mt1B1__.RAST.CDS.1935
   MetaNetX MNXR17798

Subsystem: Ascorbate and aldarate metabolism